# Protein biosynthesis > mRNA quality control > NMD Nonsense-Mediated Decay > SMG1C protein kinase complex > kinase component SMG1

Organism: Coffea canephora
Source: MapMan bin assignment (PLAZA 5.0)

Genes assigned to this bin (1):
- Cc02_g18180

Identifier: 17.3.2.2.1
Parent bin: Protein biosynthesis > mRNA quality control > NMD Nonsense-Mediated Decay > SMG1C protein kinase complex
